Lelliottia_amnigena_S22_bc22_testmultiplegenomes (TheMEMOLab/SalmonMicrobialGenomeAtlas_SMGA): NAD metabolism
Organism: Lelliottia amnigena
23 reactions and 25 genes.

- L-aspartate + H2O + O2 → Hydrogen peroxide + Ammonium + Oxaloacetate in the cytosol. L-aspartate oxidase (EC 1.4.3.16, 1.4.3.2), encoded by Lelliottia_amnigena_S22_bc22__testmultiplegenomes.RAST.CDS.3648.
- L-aspartate + Fumarate → H+ + Iminoaspartate + Succinate in the cytosol. L-aspartate oxidase (EC 1.5.99), no gene assigned.
- Dihydroxyacetone phosphate + Iminoaspartate → 2 H2O + phosphate + quinolinate(2-) in the cytosol. quinolinate synthase (EC 2.5.1.72), encoded by Lelliottia_amnigena_S22_bc22__testmultiplegenomes.RAST.CDS.1024.
- 2 H+ + 5-Phospho-alpha-D-ribose 1-diphosphate + quinolinate(2-) → CO2 + Nicotinate D-ribonucleotide + Diphosphate in the cytosol. Nicotinate-Nucleotide Diphosphorylase (Carboxylating) (EC 2.4.2.19), encoded by Lelliottia_amnigena_S22_bc22__testmultiplegenomes.RAST.CDS.1591.
- ATP + H+ + Nicotinate D-ribonucleotide → Deamino-NAD+ + Diphosphate in the cytosol. Nicotinate-Nucleotide Adenylyltransferase (EC 2.7.7.1, 2.7.7.18), encoded by Lelliottia_amnigena_S22_bc22__testmultiplegenomes.RAST.CDS.1099.
- ATP + Deamino-NAD+ + Ammonium → AMP + H+ + NAD+ + Diphosphate in the cytosol. NAD synthase (nh3) (EC 6.3.1.5, 6.3.5.1), encoded by Lelliottia_amnigena_S22_bc22__testmultiplegenomes.RAST.CDS.512.
- 5,6-Dimethylbenzimidazole + Nicotinate D-ribonucleotide → N1-(5-Phospho-alpha-D-ribosyl)-5,6-dimethylbenzimidazole + H+ + Nicotinate in the cytosol. Nicotinate-nucleotide dimethylbenzimidazole phosphoribosyltransferase (EC 2.4.2.21), no gene assigned.
- ATP + H2O + Nicotinate + 5-Phospho-alpha-D-ribose 1-diphosphate → ADP + Nicotinate D-ribonucleotide + phosphate + Diphosphate in the cytosol. nicotinic acid mononucleotide pyrophosphorylase (EC 6.3.4.21), encoded by Lelliottia_amnigena_S22_bc22__testmultiplegenomes.RAST.CDS.807 or Lelliottia_amnigena_S22_bc22__testmultiplegenomes.RAST.CDS.808.
- H2O + Nicotinate D-ribonucleotide → Nicotinate D-ribonucleoside + phosphate in the cytosol. Nicotinate D-Ribonucleotide Phosphohydrolase (EC 3.1.3.-, 3.1.3.5), encoded by Lelliottia_amnigena_S22_bc22__testmultiplegenomes.RAST.CDS.3426 or (Lelliottia_amnigena_S22_bc22__testmultiplegenomes.RAST.CDS.1303 or Lelliottia_amnigena_S22_bc22__testmultiplegenomes.RAST.CDS.867 or Lelliottia_amnigena_S22_bc22__testmultiplegenomes.RAST.CDS.1302) or (Lelliottia_amnigena_S22_bc22__testmultiplegenomes.RAST.CDS.2534 or Lelliottia_amnigena_S22_bc22__testmultiplegenomes.RAST.CDS.3426 or Lelliottia_amnigena_S22_bc22__testmultiplegenomes.RAST.CDS.3738).
- H+ + Nicotinate + alpha-D-Ribose 1-phosphate ⇌ Nicotinate D-ribonucleoside + phosphate in the cytosol. nucleotide phosphatase (EC 2.4.2.1), encoded by Lelliottia_amnigena_S22_bc22__testmultiplegenomes.RAST.CDS.1717.
- H2O + NMN ⇌ Ammonium + Nicotinate D-ribonucleotide in the cytosol. Nicotinamide-D-Ribonucleotide Amidohydrolase, encoded by Lelliottia_amnigena_S22_bc22__testmultiplegenomes.RAST.CDS.3471 or Lelliottia_amnigena_S22_bc22__testmultiplegenomes.RAST.CDS.3519.
- H+ + Nicotinate + 5-Phospho-alpha-D-ribose 1-diphosphate → Nicotinate D-ribonucleotide + Diphosphate in the cytosol. NAPRTase (EC 2.4.2.11), encoded by Lelliottia_amnigena_S22_bc22__testmultiplegenomes.RAST.CDS.807 or Lelliottia_amnigena_S22_bc22__testmultiplegenomes.RAST.CDS.808.
- L-aspartate + O2 → Hydrogen peroxide + H+ + Iminoaspartate in the cytosol. L-aspartate oxidase (EC 1.4.3.16), encoded by Lelliottia_amnigena_S22_bc22__testmultiplegenomes.RAST.CDS.3648.
- H2O + NAD+ → AMP + 2 H+ + NMN in the cytosol. NAD diphosphatase (EC 3.6.1.22, 3.6.1.9), encoded by Lelliottia_amnigena_S22_bc22__testmultiplegenomes.RAST.CDS.2105.
- ATP + H+ + NMN → NAD+ + Diphosphate in the cytosol. nicotinamide-nucleotide adenylyltransferase (EC 2.7.7.1, 2.7.7.18), encoded by Lelliottia_amnigena_S22_bc22__testmultiplegenomes.RAST.CDS.1712 or Lelliottia_amnigena_S22_bc22__testmultiplegenomes.RAST.CDS.1099.
- ADP + H+ + NMN → ATP + N-Ribosylnicotinamide in the cytosol. NMN phosphatase, encoded by Lelliottia_amnigena_S22_bc22__testmultiplegenomes.RAST.CDS.1712.
- phosphate + N-Ribosylnicotinamide ⇌ H+ + Nicotinamide + alpha-D-Ribose 1-phosphate in the cytosol. Purine-Nucleoside Phosphorylase (EC 2.4.2, 2.4.2.1), encoded by Lelliottia_amnigena_S22_bc22__testmultiplegenomes.RAST.CDS.1717.
- H2O + Nicotinamide → Nicotinate + Ammonium in the cytosol. nicotinamidase (EC 3.5.1.19), encoded by Lelliottia_amnigena_S22_bc22__testmultiplegenomes.RAST.CDS.544.
- ATP + NAD+ → ADP + H+ + NADP+ in the cytosol. NAD Kinase (EC 2.7.1.23), encoded by Lelliottia_amnigena_S22_bc22__testmultiplegenomes.RAST.CDS.3610.
- dTTP + NAD+ → dTDP + H+ + NADP+ in the cytosol. NAD kinase (dTTP) (EC 2.7.1.23), encoded by Lelliottia_amnigena_S22_bc22__testmultiplegenomes.RAST.CDS.3610.
- Hydrogen peroxide + H+ + NADH → 2 H2O + NAD+ in the cytosol. NADH peroxidase, encoded by Lelliottia_amnigena_S22_bc22__testmultiplegenomes.RAST.CDS.1134 or Lelliottia_amnigena_S22_bc22__testmultiplegenomes.RAST.CDS.1133.
- NAD+ + NADPH ⇌ NADH + NADP+ in the cytosol. NAD(P) transhydrogenase (B-specific), encoded by Lelliottia_amnigena_S22_bc22__testmultiplegenomes.RAST.CDS.309 or Lelliottia_amnigena_S22_bc22__testmultiplegenomes.RAST.CDS.2514 or Lelliottia_amnigena_S22_bc22__testmultiplegenomes.RAST.CDS.309 or Lelliottia_amnigena_S22_bc22__testmultiplegenomes.RAST.CDS.308.
- 2 H+ [extracellular space] + NADH [cytosol] + NADP+ [cytosol] → 2 H+ [cytosol] + NAD+ [cytosol] + NADPH [cytosol]. NAD(P) transhydrogenase (EC 1.6.1.1), encoded by Lelliottia_amnigena_S22_bc22__testmultiplegenomes.RAST.CDS.309 or Lelliottia_amnigena_S22_bc22__testmultiplegenomes.RAST.CDS.308 or Lelliottia_amnigena_S22_bc22__testmultiplegenomes.RAST.CDS.309 or Lelliottia_amnigena_S22_bc22__testmultiplegenomes.RAST.CDS.2514.

Genes: Lelliottia_amnigena_S22_bc22__testmultiplegenomes.RAST.CDS.3648, Lelliottia_amnigena_S22_bc22__testmultiplegenomes.RAST.CDS.2105, Lelliottia_amnigena_S22_bc22__testmultiplegenomes.RAST.CDS.3610, Lelliottia_amnigena_S22_bc22__testmultiplegenomes.RAST.CDS.512, Lelliottia_amnigena_S22_bc22__testmultiplegenomes.RAST.CDS.807, Lelliottia_amnigena_S22_bc22__testmultiplegenomes.RAST.CDS.808, Lelliottia_amnigena_S22_bc22__testmultiplegenomes.RAST.CDS.1712, Lelliottia_amnigena_S22_bc22__testmultiplegenomes.RAST.CDS.1099, Lelliottia_amnigena_S22_bc22__testmultiplegenomes.RAST.CDS.544, Lelliottia_amnigena_S22_bc22__testmultiplegenomes.RAST.CDS.1591, Lelliottia_amnigena_S22_bc22__testmultiplegenomes.RAST.CDS.1717, Lelliottia_amnigena_S22_bc22__testmultiplegenomes.RAST.CDS.1134, Lelliottia_amnigena_S22_bc22__testmultiplegenomes.RAST.CDS.1133, Lelliottia_amnigena_S22_bc22__testmultiplegenomes.RAST.CDS.3426, Lelliottia_amnigena_S22_bc22__testmultiplegenomes.RAST.CDS.1303, Lelliottia_amnigena_S22_bc22__testmultiplegenomes.RAST.CDS.867, Lelliottia_amnigena_S22_bc22__testmultiplegenomes.RAST.CDS.1302, Lelliottia_amnigena_S22_bc22__testmultiplegenomes.RAST.CDS.2534, Lelliottia_amnigena_S22_bc22__testmultiplegenomes.RAST.CDS.3738, Lelliottia_amnigena_S22_bc22__testmultiplegenomes.RAST.CDS.1024, Lelliottia_amnigena_S22_bc22__testmultiplegenomes.RAST.CDS.309, Lelliottia_amnigena_S22_bc22__testmultiplegenomes.RAST.CDS.2514, Lelliottia_amnigena_S22_bc22__testmultiplegenomes.RAST.CDS.308, Lelliottia_amnigena_S22_bc22__testmultiplegenomes.RAST.CDS.3471, Lelliottia_amnigena_S22_bc22__testmultiplegenomes.RAST.CDS.3519